EMBL GEMs Oceanobacillus damuensis PT 20: Methionine Metabolism
Organism: Oceanobacillus damuensis PT 20
14 reactions and 10 genes.
The model file names no subsystems; reactions are grouped by the subsystem or pathway that their identifiers have in BiGG, VMH, KEGG or MetaCyc, so a group may be only a fragment of its pathway.

- S-Adenosyl-L-homocysteine + H2O <-> Adenosine + L-Homocysteine in the cytosol. Adenosylhomocysteinase (EC 3.3.1.1), no gene assigned.
- S-Adenosyl-L-homocysteine + H2O -> Adenine + S-Ribosyl-L-homocysteine in the cytosol. S-adenosylhomocysteine nucleosidase (EC 3.2.2.9), encoded by WP_067727396.1.
- S-Ribosyl-L-homocysteine -> 4,5-dihydroxy-2,3-pentanedione + L-Homocysteine in the cytosol. S-ribosylhomocysteine cleavage enzyme (EC 4.4.1.21), encoded by WP_067724955.1.
- 4,5-dihydroxy-2,3-pentanedione -> H2O + 4-hydroxy-5-methyl-3(2H)-furanone in the cytosol. 4,5-dihydroxy-2,3-pentanedione cyclization (spontaneous), spontaneous (no gene).
- Acetyl-CoA + L-Homoserine <-> CoA + O Acetyl L homoserine in the cytosol. Homoserine O trans acetylase (EC 2.3.1.31), encoded by WP_067726642.1 or WP_067726839.1 or WP_067728387.1.
- Hydrogen sulfide + O Acetyl L homoserine -> Acetate + H+ + L-Homocysteine in the cytosol. O acetylhomoserine  thiol  lyase (EC 2.5.1.49), encoded by WP_067728387.1.
- L-Homoserine + Succinyl-CoA -> CoA + O-Succinyl-L-homoserine in the cytosol. Homoserine O-succinyltransferase (EC 2.3.1.46), encoded by WP_067726642.1.
- L-Cysteine + O-Succinyl-L-homoserine -> L-Cystathionine + H+ + Succinate in the cytosol. O-succinylhomoserine lyase (L-cysteine) (EC 2.5.1.48), encoded by WP_067725988.1 or WP_067728387.1.
- L-Cystathionine + H2O -> 2-Oxobutanoate + L-Cysteine + Ammonium in the cytosol. Cystathionine g lyase (EC 4.4.1.1), encoded by WP_067725988.1 or WP_067728391.1.
- L-Cystathionine + H2O -> L-Homocysteine + Ammonium + Pyruvate in the cytosol. Cystathionine b-lyase (EC 4.4.1.8), encoded by WP_067725690.1.
- Hydrogen sulfide + O-Succinyl-L-homoserine -> H+ + L-Homocysteine + Succinate in the cytosol. O-succinylhomoserine lyase (H2S) (EC 2.5.1.48), encoded by WP_067725988.1 or WP_067728387.1.
- H2O + O-Succinyl-L-homoserine -> 2-Oxobutanoate + H+ + Ammonium + Succinate in the cytosol. O succinylhomoserine lyase  elimination   reversible (EC 4.2.99.9), encoded by WP_067725988.1.
- ATP + H2O + L-Methionine -> S-Adenosyl-L-methionine + Phosphate + Diphosphate in the cytosol. Methionine adenosyltransferase (EC 2.5.1.6), encoded by WP_067725632.1 or WP_067727444.1.
- H2O + L-Methionine -> 2-Oxobutanoate + Ammonium + Methanethiol in the cytosol. Methionine g lyase (EC 4.4.1.11), encoded by WP_067728391.1.

Genes: WP_067727396.1, WP_067728387.1, WP_067725988.1, WP_067728391.1, WP_067725690.1, WP_067726642.1, WP_067726839.1, WP_067725632.1, WP_067727444.1, WP_067724955.1